Organism: Sequoiadendron giganteum
Source: MapMan bin assignment (PLAZA 5.0)

Genes assigned to this bin (1):
- SEGI_01300

MapMan bin: Coenzyme metabolism > tetrapyrrol biosynthesis > 5-aminolevulinic acid formation > glutamyl-tRNA synthetase (GluRS)
Identifier: 7.12.1.1
Parent bin: Coenzyme metabolism > tetrapyrrol biosynthesis > 5-aminolevulinic acid formation
